EMBL GEMs Flavobacterium soli DSM 19725: Nitrogen metabolism
Organism: Flavobacterium soli DSM 19725
4 reactions and 2 genes.
The model file names no subsystems; reactions are grouped by the subsystem or pathway that their identifiers have in BiGG, VMH, KEGG or MetaCyc, so a group may be only a fragment of its pathway.

1. GLYCL 2, EC 2.1.2.10
   CO2 + 5,10-Methylenetetrahydrofolate + NADH + Ammonium -> Glycine + NAD+ + 5,6,7,8-Tetrahydrofolate  (cytosol)
   Genes: WP_026704880.1

2. Carboxylic acid dissociation
   CO2 + H2O <-> Carbonic acid  (cytosol)
   Genes: WP_051197657.1

3. Nitrite Reductase (Ubiquinole-8, periplasm)
   3 Ubiquinol-8 [cytosol] + 2 H+ [periplasm] + Nitrite [periplasm] -> 3 Ubiquinone-8 [cytosol] + 2 H2O [periplasm] + Ammonium [periplasm]

4. Nitrite Reductase (Menaquinole-8, periplasm)
   3 Menaquinol 8 [cytosol] + 2 H+ [periplasm] + Nitrite [periplasm] -> 3 Menaquinone 8 [cytosol] + 2 H2O [periplasm] + Ammonium [periplasm]